Organism: Jiangella asiatica. Proteins placed by automatic annotation (unreviewed entries).

Member: L-lysine N(6)-monooxygenase (NADPH) (EC 1.14.13.59). Genes: E1269_06675 (A0A4R5DM55)
  L-lysine + NADPH + O2 = N(6)-hydroxy-L-lysine + NADP(+) + H2O [RHEA:23228]

Pathway: mycobactin biosynthesis (siderophore biosynthesis) in Jiangella asiatica.
